# Taurine and hypotaurine metabolism - Xanthomonas vesicatoria
KEGG pathway xve00430
Organism: Xanthomonas vesicatoria (Prokaryotes > Bacteria > other Gammaproteobacteria > Xanthomonas)
Projected from a reference pathway through KEGG orthologs, so not all of it need apply to this organism.
Class: Metabolism > Metabolism of other amino acids

Reactions:
* L-Glutamate => 2-Oxoglutarate. L-Glutamate + NAD+ + H2O <=> 2-Oxoglutarate + Ammonia + NADH + H+ (R00243, EC 1.4.1.2). Catalysed by glutamate dehydrogenase: BJD12_03450.
* Taurine => 5-L-Glutamyl-taurine. (5-L-Glutamyl)-peptide + Taurine <=> Peptide + 5-L-Glutamyl-taurine (R01687, EC 2.3.2.2). Catalysed by gamma-glutamyltranspeptidase / glutathione hydrolase: BJD12_08245.
